A KEGG organism pathway
Organism: Loktanella salsilacus (Prokaryotes > Bacteria > Alphaproteobacteria > Loktanella)
Derived from the reference map by orthology, which does not show that the pathway is active here.

Genes:
- KBK07_16635: flagellar hook-basal body complex protein FliE [K02408]
- fliF (KBK07_16685): flagellar M-ring protein FliF [K02409]
- KBK07_08655: flagellar motor switch protein FliG [K02410]
- KBK07_16705: flagellar motor switch protein FliG [K02410]
- KBK07_16690: hypothetical protein [K02411]
- fliI (KBK07_16620): flagellar protein export ATPase FliI [K02412; EC 7.4.2.8]
- KBK07_16800: flagellar hook-length control protein FliK [K02414]
- KBK07_15890: flagellar hook-length control protein FliK [K02414]
- KBK07_16680: flagellar basal body-associated FliL family protein [K02415]
- KBK07_05145: FliM/FliN family flagellar motor switch protein [K02416]
- KBK07_16675: flagellar motor switch protein FliM [K02416]
- KBK07_16695: FliM/FliN family flagellar motor switch protein [K02417]
- fliP (KBK07_16700): flagellar type III secretion system pore protein FliP [K02419]
- fliQ (KBK07_16640): flagellar biosynthesis protein FliQ [K02420]
- KBK07_16655: flagellar biosynthetic protein FliR [K02421]
- flhA (KBK07_16650): flagellar biosynthesis protein FlhA [K02400]
- flhB (KBK07_16660): flagellar biosynthesis protein FlhB [K02401]
- flgA (KBK07_16780): flagellar basal body P-ring formation protein FlgA [K02386]
- KBK07_16625: flagellar biosynthesis protein FlgB [K02387]
- flgC (KBK07_16630): flagellar basal body rod protein FlgC [K02388]
- flgD (KBK07_15895): flagellar hook assembly protein FlgD [K02389]
- KBK07_16795: flagellar hook assembly protein FlgD [K02389]
- KBK07_16760: flagellar hook protein FlgE [K02390]
- flgF (KBK07_16770): flagellar basal-body rod protein FlgF [K02391]
- flgG (KBK07_16775): flagellar basal-body rod protein FlgG [K02392]
- KBK07_16785: flagellar basal body L-ring protein FlgH [K02393]
- KBK07_16745: flagellar basal body P-ring protein FlgI [K02394]
- KBK07_15885: rod-binding protein [K02395]
- KBK07_16740: rod-binding protein [K02395]
- flgK (KBK07_16755): flagellar hook-associated protein FlgK [K02396]
- KBK07_16750: hypothetical protein [K02397]
- KBK07_16725: flagellar protein [K02406]
- KBK07_16730: flagellar protein [K02406]
- motA (KBK07_16825): flagellar motor stator protein MotA [K02556]
- KBK07_01630: peptidoglycan -binding protein [K02557]
- KBK07_16810: OmpA family protein [K02557]
- rpoD (KBK07_10600): RNA polymerase sigma factor RpoD [K03086]

This pathway is Flagellar assembly - Loktanella salsilacus.
KEGG pathway lsal02040
Class: Cellular Processes > Cell motility
